L-cysteine biosynthesis in Cellulosimicrobium funkei

Class: Amino-acid biosynthesis. Proteins placed by automatic annotation (unreviewed entries).

Sub-pathway: L-cysteine from L-homocysteine and L-serine
Step 1 of 2: cystathionine beta-synthase (EC 4.2.1.22). Genes: SAMN05518682_3085 (A0A1N6UBV1)
  L-homocysteine + L-serine = L,L-cystathionine + H2O [RHEA:10112]
